Riboflavin biosynthesis in Jaapia argillacea MUCL 33604

Class: Cofactor biosynthesis. Proteins placed by automatic annotation (unreviewed entries).

Sub-pathway: 2-hydroxy-3-oxobutyl phosphate from D-ribulose 5-phosphate
Step 1 of 1: 3,4-dihydroxy-2-butanone-4-phosphate synthase (EC 4.1.99.12). Genes: JAAARDRAFT_42102 (A0A067P6F0)
  D-ribulose 5-phosphate = (2S)-2-hydroxy-3-oxobutyl phosphate + formate + H(+) [RHEA:18457]

Sub-pathway: riboflavin from 2-hydroxy-3-oxobutyl phosphate and 5-amino-6-(D-ribitylamino)uracil
Step 1 of 2: 6,7-dimethyl-8-ribityllumazine synthase (EC 2.5.1.78). Genes: JAAARDRAFT_124751 (A0A067Q2E4)
  (2S)-2-hydroxy-3-oxobutyl phosphate + 5-amino-6-(D-ribitylamino)uracil = 6,7-dimethyl-8-(1-D-ribityl)lumazine + phosphate + 2 H2O + H(+) [RHEA:26152]
